L-leucine biosynthesis in Penicillium ucsense

Class: Amino-acid biosynthesis. Proteins placed by automatic annotation (unreviewed entries).

Sub-pathway: L-leucine from 3-methyl-2-oxobutanoate
Step 2 of 4: 3-isopropylmalate dehydratase (EC 4.2.1.33). Genes: PECM_006152 (A0A8J8WJT5)
  (2R,3S)-3-isopropylmalate = (2S)-2-isopropylmalate [RHEA:32287]
Step 3 of 4: 3-isopropylmalate dehydrogenase (EC 1.1.1.85). Genes: PECM_008178 (A0A8J8VZM7), PECM_000657 (A0A8J8W087)
  (2R,3S)-3-isopropylmalate + NAD(+) = 4-methyl-2-oxopentanoate + CO2 + NADH [RHEA:32271]
